L-lysine degradation via saccharopine pathway in Marinobacter nauticus

Class: Amino-acid degradation. Proteins placed by automatic annotation (unreviewed entries).

Sub-pathway: glutaryl-CoA from L-lysine
Step 6 of 6: dihydrolipoyllysine-residue succinyltransferase (EC 2.3.1.61). Genes: BEE62_09470 (A0A1M2UY64)
  N(6)-[(R)-dihydrolipoyl]-L-lysyl-[protein] + succinyl-CoA = N(6)-[(R)-S(8)-succinyldihydrolipoyl]-L-lysyl-[protein] + CoA [RHEA:15213]
